Pathway: Carbon fixation pathways in prokaryotes - Amycolatopsis rhabdoformis
KEGG pathway arhd00720
Organism: Amycolatopsis rhabdoformis (Prokaryotes > Bacteria > Actinomycetota > Amycolatopsis)
Genes are placed on KEGG's reference pathway by orthology. The organism may not use every step.
Only part of this genome's gene assignments is listed here.
Class: Metabolism > Energy metabolism

[Reactions]
* Acetyl-CoA => Malonyl-CoA. ATP + Acetyl-CoA + HCO3- <=> ADP + Orthophosphate + Malonyl-CoA (R00742, EC 6.4.1.2). Catalysed by acetyl-CoA carboxylase, biotin carboxylase subunit: VSH64_14150; acetyl-CoA carboxylase biotin carboxyl carrier protein: VSH64_14155; acetyl-CoA/propionyl-CoA carboxylase: VSH64_19335.
* Propanoyl-CoA => (S)-Methylmalonyl-CoA. ATP + Propanoyl-CoA + HCO3- <=> ADP + Orthophosphate + (S)-Methylmalonyl-CoA (R01859, EC 6.4.1.3). Catalysed by acetyl-CoA/propionyl-CoA carboxylase: VSH64_19335.
* (S)-Methylmalonyl-CoA => (R)-Methylmalonyl-CoA. (R)-Methylmalonyl-CoA <=> (S)-Methylmalonyl-CoA (R02765, EC 5.1.99.1). Catalysed by methylmalonyl-CoA/ethylmalonyl-CoA epimerase: mce (VSH64_46060).
* (R)-Methylmalonyl-CoA <=> Succinyl-CoA (R00833, EC 5.4.99.2). Catalysed by methylmalonyl-CoA mutase: VSH64_42150, scpA (VSH64_42155).
* Succinate <=> Fumarate. Quinone + Succinate <=> Hydroquinone + Fumarate (R02164, EC 1.3.5.1). Catalysed by succinate dehydrogenase flavoprotein subunit: sdhA (VSH64_41795); succinate dehydrogenase membrane anchor subunit: VSH64_41800.
* Fumarate <=> (S)-Malate. (S)-Malate <=> Fumarate + H2O (R01082, EC 4.2.1.2). Catalysed by fumarate hydratase, class I: VSH64_02160.
* Acetoacetyl-CoA => Acetyl-CoA. 2 Acetyl-CoA <=> CoA + Acetoacetyl-CoA (R00238, EC 2.3.1.9). Catalysed by acetyl-CoA C-acetyltransferase: VSH64_28875, VSH64_29875, VSH64_36320.
* Acetyl-CoA => Pyruvate. 2 Reduced ferredoxin + Acetyl-CoA + CO2 + 2 H+ <=> 2 Oxidized ferredoxin + Pyruvate + CoA (R01196, EC 1.2.7.11). Catalysed by 2-oxoglutarate/2-oxoacid ferredoxin oxidoreductase subunit alpha: VSH64_40340; 2-oxoglutarate/2-oxoacid ferredoxin oxidoreductase subunit beta: VSH64_40335.
* Succinate => Succinyl-CoA. ATP + Succinate + CoA <=> ADP + Orthophosphate + Succinyl-CoA (R00405, EC 6.2.1.5). Catalysed by succinyl-CoA synthetase alpha subunit: sucD (VSH64_12125), sucD (VSH64_41575); succinyl-CoA synthetase beta subunit: sucC (VSH64_12130), sucC (VSH64_41570).
* Succinyl-CoA => 2-Oxoglutarate. 2 Reduced ferredoxin + Succinyl-CoA + CO2 + 2 H+ <=> 2 Oxidized ferredoxin + 2-Oxoglutarate + CoA (R01197, EC 1.2.7.11, 1.2.7.3). Catalysed by 2-oxoglutarate/2-oxoacid ferredoxin oxidoreductase subunit alpha: VSH64_40340; 2-oxoglutarate/2-oxoacid ferredoxin oxidoreductase subunit beta: VSH64_40335.
* Isocitrate => cis-Aconitate. Isocitrate <=> cis-Aconitate + H2O (R01900, EC 4.2.1.3). Catalysed by aconitate hydratase A / 2-methylisocitrate dehydratase: acnA (VSH64_06430), acnA (VSH64_13500).
* cis-Aconitate => Citrate. Citrate <=> cis-Aconitate + H2O (R01325, EC 4.2.1.3). Catalysed by aconitate hydratase A / 2-methylisocitrate dehydratase: acnA.
* Acetate => Acetyl-CoA. ATP + Acetate + CoA <=> AMP + Diphosphate + Acetyl-CoA (R00235, EC 6.2.1.1). Catalysed by acetyl-CoA synthetase: VSH64_03975, VSH64_13680, VSH64_25440, acs (VSH64_33805).
